Glycolysis / Gluconeogenesis - Marinobacterium aestuarii
KEGG pathway mars00010
Organism: Marinobacterium aestuarii (Prokaryotes > Bacteria > other Gammaproteobacteria > Marinobacterium)
Projected from a reference pathway through KEGG orthologs, so not all of it need apply to this organism.
Class: Metabolism > Carbohydrate metabolism

Glycolysis is the process of converting glucose into pyruvate and generating small amounts of ATP (energy) and NADH (reducing power). It is a central pathway that produces important precursor metabolites: six-carbon compounds of glucose-6P and fructose-6P and three-carbon compounds of glycerone-P, glyceraldehyde-3P, glycerate-3P, phosphoenolpyruvate, and pyruvate. Acetyl-CoA, another important precursor metabolite, is produced by oxidative decarboxylation of pyruvate. When the enzyme genes of this pathway are examined in completely sequenced genomes, the reaction steps of three-carbon compounds from glycerone-P to pyruvate form a conserved core module, which is found in almost all organisms and which sometimes contains operon structures in bacterial genomes. Gluconeogenesis is a synthesis pathway of glucose from noncarbohydrate precursors. It is essentially a reversal of glycolysis with minor variations of alternative paths.

## Glycolysis (Embden-Meyerhof pathway), glucose => pyruvate (module M00001, complete in this genome)
1. alpha-D-Glucose => alpha-D-Glucose 6-phosphate. ATP + alpha-D-Glucose <=> ADP + alpha-D-Glucose 6-phosphate (R01786, EC 2.7.1.2). Catalysed by glucokinase: A8C75_11760.
2. alpha-D-Glucose 6-phosphate <=> D-Fructose 6-phosphate (R13199, EC 5.3.1.9). Catalysed by glucose-6-phosphate isomerase: A8C75_14335, A8C75_15050.
3. D-Fructose 6-phosphate => D-Fructose 1,6-bisphosphate. ATP + D-Fructose 6-phosphate <=> ADP + D-Fructose 1,6-bisphosphate (R00756, EC 2.7.1.11). Catalysed by 6-phosphofructokinase 1: A8C75_19870.
4. D-Fructose 1,6-bisphosphate <=> Glycerone phosphate + D-Glyceraldehyde 3-phosphate (R01068, EC 4.1.2.13). Catalysed by fructose-bisphosphate aldolase, class I: A8C75_12535; fructose-bisphosphate aldolase, class II: A8C75_01525.
5. Glycerone phosphate <=> D-Glyceraldehyde 3-phosphate. D-Glyceraldehyde 3-phosphate <=> Glycerone phosphate (R01015, EC 5.3.1.1). Catalysed by triosephosphate isomerase (TIM): A8C75_14585, A8C75_22280.
6. D-Glyceraldehyde 3-phosphate <=> 3-Phospho-D-glyceroyl phosphate. D-Glyceraldehyde 3-phosphate + Orthophosphate + NAD+ <=> 3-Phospho-D-glyceroyl phosphate + NADH + H+ (R01061, EC 1.2.1.12). Catalysed by glyceraldehyde 3-phosphate dehydrogenase (phosphorylating): A8C75_08005, A8C75_11770.
7. 3-Phospho-D-glyceroyl phosphate <=> 3-Phospho-D-glycerate. ATP + 3-Phospho-D-glycerate <=> ADP + 3-Phospho-D-glyceroyl phosphate (R01512, EC 2.7.2.3). Catalysed by phosphoglycerate kinase: A8C75_01520.
8. 3-Phospho-D-glycerate <=> 2-Phospho-D-glycerate. 2-Phospho-D-glycerate <=> 3-Phospho-D-glycerate (R01518, EC 5.4.2.11, 5.4.2.12). Catalysed by 2,3-bisphosphoglycerate-independent phosphoglycerate mutase: A8C75_20330; 2,3-bisphosphoglycerate-dependent phosphoglycerate mutase: A8C75_07290.
9. 2-Phospho-D-glycerate <=> Phosphoenolpyruvate. 2-Phospho-D-glycerate <=> Phosphoenolpyruvate + H2O (R00658, EC 4.2.1.11). Catalysed by enolase 1/2/3: A8C75_02980, A8C75_14580.
10. Phosphoenolpyruvate => Pyruvate. ATP + Pyruvate <=> ADP + Phosphoenolpyruvate (R00200, EC 2.7.1.40). Catalysed by pyruvate kinase: A8C75_11775, A8C75_12405, A8C75_16255, A8C75_21235.

## Gluconeogenesis, oxaloacetate => fructose-6P (module M00003, complete in this genome)
1. Oxaloacetate => Phosphoenolpyruvate. ATP + Oxaloacetate <=> ADP + Phosphoenolpyruvate + CO2 (R00341, EC 4.1.1.49). Catalysed by phosphoenolpyruvate carboxykinase (ATP): A8C75_21720.
2. Phosphoenolpyruvate <=> 2-Phospho-D-glycerate. Reaction R00658 (A8C75_02980, A8C75_14580), as in step 9 of module M00001.
3. 2-Phospho-D-glycerate <=> 3-Phospho-D-glycerate. Reaction R01518 (A8C75_20330, A8C75_07290), as in step 8 of module M00001.
4. 3-Phospho-D-glycerate <=> 3-Phospho-D-glyceroyl phosphate. Reaction R01512 (A8C75_01520), as in step 7 of module M00001.
5. 3-Phospho-D-glyceroyl phosphate <=> D-Glyceraldehyde 3-phosphate. Reaction R01061 (A8C75_08005, A8C75_11770), as in step 6 of module M00001.
6. D-Glyceraldehyde 3-phosphate <=> Glycerone phosphate. Reaction R01015 (A8C75_14585, A8C75_22280), as in step 5 of module M00001.
7. Glycerone phosphate + D-Glyceraldehyde 3-phosphate <=> D-Fructose 1,6-bisphosphate. Reaction R01068 (A8C75_12535, A8C75_01525), as in step 4 of module M00001.
8. D-Fructose 1,6-bisphosphate => D-Fructose 6-phosphate. D-Fructose 1,6-bisphosphate + H2O <=> D-Fructose 6-phosphate + Orthophosphate (R00762, EC 3.1.3.11). Catalysed by fructose-1,6-bisphosphatase I: A8C75_05555.

## Pyruvate oxidation, pyruvate => acetyl-CoA (module M00307, complete in this genome)
1. Pyruvate + Thiamin diphosphate => 2-(alpha-Hydroxyethyl)thiamine diphosphate. Pyruvate + Thiamin diphosphate <=> 2-(alpha-Hydroxyethyl)thiamine diphosphate + CO2 (R00014, EC 1.2.4.1). Catalysed by pyruvate dehydrogenase E1 component: A8C75_05080, A8C75_09115.
2. 2-(alpha-Hydroxyethyl)thiamine diphosphate + Enzyme N6-(lipoyl)lysine <=> [Dihydrolipoyllysine-residue acetyltransferase] S-acetyldihydrolipoyllysine + Thiamin diphosphate (R03270, EC 1.2.4.1). Catalysed by pyruvate dehydrogenase E1 component: A8C75_05080, A8C75_09115.
3. [Dihydrolipoyllysine-residue acetyltransferase] S-acetyldihydrolipoyllysine <=> Acetyl-CoA + Enzyme N6-(dihydrolipoyl)lysine. Acetyl-CoA + Enzyme N6-(dihydrolipoyl)lysine <=> CoA + [Dihydrolipoyllysine-residue acetyltransferase] S-acetyldihydrolipoyllysine (R02569, EC 2.3.1.12). Catalysed by pyruvate dehydrogenase E2 component (dihydrolipoyllysine-residue acetyltransferase): A8C75_05085.
- Alternative to steps 1-3: Pyruvate => Acetyl-CoA. Pyruvate + CoA + NAD+ <=> Acetyl-CoA + CO2 + NADH + H+ (R00209, EC 1.2.1.104). Catalysed by pyruvate dehydrogenase E1 component: A8C75_05080, A8C75_09115; dihydrolipoyl dehydrogenase: A8C75_07520; pyruvate dehydrogenase E2 component (dihydrolipoyllysine-residue acetyltransferase): A8C75_05085.
4. Enzyme N6-(dihydrolipoyl)lysine <=> Enzyme N6-(lipoyl)lysine. Enzyme N6-(dihydrolipoyl)lysine + NAD+ <=> Enzyme N6-(lipoyl)lysine + NADH + H+ (R07618, EC 1.8.1.4). Catalysed by dihydrolipoyl dehydrogenase: A8C75_07520.

## Further reactions
- alpha-D-Glucose <=> beta-D-Glucose (R01602, EC 5.1.3.3). Catalysed by aldose 1-epimerase: A8C75_00480.
- beta-D-Glucose => beta-D-Glucose 6-phosphate. ATP + beta-D-Glucose <=> ADP + beta-D-Glucose 6-phosphate (R01600, EC 2.7.1.2). Catalysed by glucokinase: A8C75_11760.
- alpha-D-Glucose 6-phosphate <=> beta-D-Glucose 6-phosphate (R02739, EC 5.1.3.15, 5.3.1.9). Catalysed by glucose-6-phosphate 1-epimerase: A8C75_11755; glucose-6-phosphate isomerase: A8C75_14335, A8C75_15050.
- alpha-D-Glucose 6-phosphate <=> beta-D-Fructose 6-phosphate (R02740, EC 5.3.1.9). Catalysed by glucose-6-phosphate isomerase: A8C75_14335, A8C75_15050.
- D-Glyceraldehyde 3-phosphate => 3-Phospho-D-glycerate. D-Glyceraldehyde 3-phosphate + NADP+ + H2O <=> 3-Phospho-D-glycerate + NADPH + H+ (R01058, EC 1.2.1.9). Catalysed by glyceraldehyde-3-phosphate dehydrogenase (NADP+): A8C75_14590.
- Pyruvate <=> Phosphoenolpyruvate. ATP + Pyruvate + H2O <=> AMP + Phosphoenolpyruvate + Orthophosphate (R00199, EC 2.7.9.2). Catalysed by pyruvate, water dikinase: A8C75_09255.
- Acetate => Acetyl-CoA. ATP + Acetate + CoA <=> AMP + Diphosphate + Acetyl-CoA (R00235, EC 6.2.1.1). Catalysed by acetyl-CoA synthetase: A8C75_04115, A8C75_10355.
- Acetaldehyde <=> Acetate. Acetaldehyde + NAD+ + H2O <=> Acetate + NADH + H+ (R00710, EC 1.2.1.3). Catalysed by aldehyde dehydrogenase (NAD+): A8C75_00670, A8C75_11505, A8C75_18000.
- Acetaldehyde <=> Acetate. Acetaldehyde + NADP+ + H2O <=> Acetate + NADPH + H+ (R00711, EC 1.2.1.-). Catalysed by aldehyde dehydrogenase: A8C75_12600.
- Ethanol <=> Acetaldehyde. Ethanol + NAD+ <=> Acetaldehyde + NADH + H+ (R00754, EC 1.1.1.1). Catalysed by S-(hydroxymethyl)glutathione dehydrogenase / alcohol dehydrogenase: A8C75_10535, A8C75_13965.
- Ethanol <=> Acetaldehyde. Ethanol + 2 Ferricytochrome c <=> 2 Ferrocytochrome c + Acetaldehyde + 2 H+ (R05198, EC 1.1.2.8). Catalysed by alcohol dehydrogenase (cytochrome c): A8C75_10220, A8C75_12620.

## Compounds on the reference map, across all species
Pyruvate; Acetyl-CoA; D-Glucose; Acetate; Oxaloacetate; Thiamin diphosphate; Phosphoenolpyruvate; Acetaldehyde; D-Fructose 6-phosphate; D-Glucose 1-phosphate; Glycerone phosphate; D-Glyceraldehyde 3-phosphate; (S)-Lactate; 3-Phospho-D-glycerate; beta-D-Glucose; 3-Phospho-D-glyceroyl phosphate; alpha-D-Glucose; D-Fructose 1,6-bisphosphate; Ethanol; 2-Phospho-D-glycerate; alpha-D-Glucose 6-phosphate; 2,3-Bisphospho-D-glycerate; beta-D-Glucose 6-phosphate; Salicin; 2-(alpha-Hydroxyethyl)thiamine diphosphate; Arbutin; Arbutin 6-phosphate; Salicin 6-phosphate; Enzyme N6-(lipoyl)lysine; Enzyme N6-(dihydrolipoyl)lysine; [Dihydrolipoyllysine-residue acetyltransferase] S-acetyldihydrolipoyllysine

## Modules complete in this genome
- Glycolysis, core module involving three-carbon compounds (M00002)
- Gluconeogenesis, oxaloacetate => fructose-6P (M00003)
- Glycolysis (Embden-Meyerhof pathway), glucose => pyruvate (M00001)
- Pyruvate oxidation, pyruvate => acetyl-CoA (M00307)

## Related pathways
- Citrate cycle (TCA cycle); Pentose phosphate pathway; Starch and sucrose metabolism; Pyruvate metabolism; Propanoate metabolism; Carbon fixation by Calvin cycle
